Prostaglandin biosynthesis in Bagarius yarrelli

Class: Lipid metabolism. Proteins placed by automatic annotation (unreviewed entries).

Member. Genes: Baya_8525 (A0A556U5W6)
  (9Z,12Z)-octadecadienoate + AH2 + O2 = (9S)-hydroxy-(10E,12Z)-octadecadienoate + A + H2O [RHEA:75459]
  (9Z,12Z)-octadecadienoate + AH2 + O2 = (9R)-hydroxy-(10E,12Z)-octadecadienoate + A + H2O [RHEA:75447]
  (9Z,12Z)-octadecadienoate + AH2 + O2 = (13S)-hydroxy-(9Z,11E)-octadecadienoate + A + H2O [RHEA:75451]
  (9Z,12Z)-octadecadienoate + AH2 + O2 = (13R)-hydroxy-(9Z,11E)-octadecadienoate + A + H2O [RHEA:75455]
Member. Genes: Baya_12466 (A0A556V3A9)
  (9Z,12Z)-octadecadienoate + AH2 + O2 = (9S)-hydroxy-(10E,12Z)-octadecadienoate + A + H2O [RHEA:75459]
  (9Z,12Z)-octadecadienoate + AH2 + O2 = (13S)-hydroxy-(9Z,11E)-octadecadienoate + A + H2O [RHEA:75451]
  (9Z,12Z)-octadecadienoate + AH2 + O2 = (13R)-hydroxy-(9Z,11E)-octadecadienoate + A + H2O [RHEA:75455]
  (9Z,12Z)-octadecadienoate + AH2 + O2 = (9R)-hydroxy-(10E,12Z)-octadecadienoate + A + H2O [RHEA:75447]
